Organism: Gaeumannomyces tritici R3-111a-1. Proteins placed by automatic annotation (unreviewed entries).

Sub-pathway: acetyl-CoA from acetate
Step 1 of 2: acetate kinase (EC 2.7.2.1). Genes: 20341774 (J3NJ82)
  acetate + ATP = acetyl phosphate + ADP [RHEA:11352]

Pathway: acetyl-CoA biosynthesis (metabolic intermediate biosynthesis) in Gaeumannomyces tritici R3-111a-1.
